Organism: Cupriavidus necator H16. Proteins placed by automatic annotation (unreviewed entries).

Sub-pathway: glycolate from 2-phosphoglycolate
Step 1 of 1: phosphoglycolate phosphatase (EC 3.1.3.18). Genes: gph (H16_A3318, Q0K6I4), gph (H16_A0786, Q0KDI8)
  2-phosphoglycolate + H2O = glycolate + phosphate [RHEA:14369]

Pathway: glycolate biosynthesis (organic acid metabolism) in Cupriavidus necator H16.
